One subsystem of 52773.3 (emmamglass/PATHGENN), a genome-scale metabolic model of Schaalia meyeri: 6 reactions and 13 genes.
The model file names no subsystems; reactions are grouped by the subsystem or pathway that their identifiers have in BiGG, VMH, KEGG or MetaCyc, so a group may be only a fragment of its pathway.
The model names genes by KEGG entries, such as amy:ADJ76_01535. These are probably homologs, not this organism's own genes.

1. Hexokinase, EC 2.7.1.1, 2.7.1.2
   D-Glucose + ATP <=> D-glucose-6-phosphate + ADP + H+  (cytosol)
   Genes: amy:ADJ76_01535 or amy:ADJ76_06065 or art:Arth_0580 or slk:SLUN_17960 or strf:ASR50_18485 or dku:Desku_3303 or myl:C3E77_01360

2. Dttp:Alpha-D-Glucose-1-Phosphate Thymidylyltransferase, EC 2.7.7.24
   TTP + Glucose-1-phosphate <=> dTDPglucose + PPi  (cytosol)
   Genes: amy:ADJ76_01380 or xyl:ET495_09035

3. Dtdp-Glucose 4,6-Dehydratase, EC 4.2.1.46
   dTDPglucose => dTDP-4-oxo-6-deoxy-D-glucose + H2O  (cytosol)
   Genes: amy:ADJ76_05275

4. Myo-Inositol-1(Or 4)-Monophosphatase, EC 3.1.3.25
   Inositol 3-phosphate + H2O => Phosphate + L-Inositol  (cytosol)
   Genes: soo:FBF35_05220

5. myo-Inositol:NAD+ 2-oxidoreductase, EC 1.1.1.18
   L-Inositol + NAD <=> 2-Inosose + NADH + H+  (cytosol)
   Genes: msm:MSMEG_4650

6. Dtdp-4-Dehydrorhamnose Reductase, EC 1.1.1.133
   dTDP-4-oxo-L-rhamnose + NADPH + H+ <=> dTDP-rhamnose + NADP  (cytosol)
   Genes: aos:AXE84_07825

Subsystem: Streptomycin biosynthesis